Solute transport > porins > outer membrane porin (OEP37)
Setaria italica, MapMan bin assignment (PLAZA 5.0)

Identifier: 24.4.5
Parent bin: Solute transport > porins

Genes assigned to this bin (2):
- Seita.1G227800
- Seita.3G094900
